Riboflavin biosynthesis in Lampropedia aestuarii

Class: Cofactor biosynthesis. Proteins placed by automatic annotation (unreviewed entries).

Sub-pathway: 2-hydroxy-3-oxobutyl phosphate from D-ribulose 5-phosphate
Step 1 of 1: 3,4-dihydroxy-2-butanone-4-phosphate synthase (EC 4.1.99.12). Genes: ribB (E8K88_01240, A0A4S5BVK2)
  D-ribulose 5-phosphate = (2S)-2-hydroxy-3-oxobutyl phosphate + formate + H(+) [RHEA:18457]

Sub-pathway: 5-amino-6-(D-ribitylamino)uracil from GTP
Step 2 of 4: diaminohydroxyphosphoribosylaminopyrimidine deaminase (EC 3.5.4.26); 5-amino-6-(5-phosphoribosylamino)uracil reductase (EC 1.1.1.193). Genes: ribD (E8K88_08410, A0A4S5BRX6)
  2,5-diamino-6-hydroxy-4-(5-phosphoribosylamino)-pyrimidine + H2O + H(+) = 5-amino-6-(5-phospho-D-ribosylamino)uracil + NH4(+) [RHEA:21868]
  5-amino-6-(5-phospho-D-ribitylamino)uracil + NADP(+) = 5-amino-6-(5-phospho-D-ribosylamino)uracil + NADPH + H(+) [RHEA:17845]

Sub-pathway: riboflavin from 2-hydroxy-3-oxobutyl phosphate and 5-amino-6-(D-ribitylamino)uracil
Step 1 of 2: 6,7-dimethyl-8-ribityllumazine synthase (EC 2.5.1.78). Genes: ribH (E8K88_01245, A0A4S5BV18), ribH (E8K88_01265, A0A4S5BYM2)
  (2S)-2-hydroxy-3-oxobutyl phosphate + 5-amino-6-(D-ribitylamino)uracil = 6,7-dimethyl-8-(1-D-ribityl)lumazine + phosphate + 2 H2O + H(+) [RHEA:26152]
